Organism: Gracilibacillus orientalis. Proteins placed by automatic annotation (unreviewed entries).

Sub-pathway: 2-hydroxy-3-oxobutyl phosphate from D-ribulose 5-phosphate
Step 1 of 1: 3,4-dihydroxy-2-butanone-4-phosphate synthase (EC 4.1.99.12); GTP cyclohydrolase II (EC 3.5.4.25). Genes: ribBA (SAMN04487943_11212, A0A1I4PL81)
  D-ribulose 5-phosphate = (2S)-2-hydroxy-3-oxobutyl phosphate + formate + H(+) [RHEA:18457]
  GTP + 4 H2O = 2,5-diamino-6-hydroxy-4-(5-phosphoribosylamino)-pyrimidine + formate + 2 phosphate + 3 H(+) [RHEA:23704]

Sub-pathway: 5-amino-6-(D-ribitylamino)uracil from GTP
Step 2 of 4: diaminohydroxyphosphoribosylaminopyrimidine deaminase (EC 3.5.4.26); 5-amino-6-(5-phosphoribosylamino)uracil reductase (EC 1.1.1.193). Genes: SAMN04487943_11210 (A0A1I4PKT6)
  2,5-diamino-6-hydroxy-4-(5-phosphoribosylamino)-pyrimidine + H2O + H(+) = 5-amino-6-(5-phospho-D-ribosylamino)uracil + NH4(+) [RHEA:21868]
  5-amino-6-(5-phospho-D-ribitylamino)uracil + NADP(+) = 5-amino-6-(5-phospho-D-ribosylamino)uracil + NADPH + H(+) [RHEA:17845]

Sub-pathway: riboflavin from 2-hydroxy-3-oxobutyl phosphate and 5-amino-6-(D-ribitylamino)uracil
Step 1 of 2: 6,7-dimethyl-8-ribityllumazine synthase (EC 2.5.1.78). Genes: ribH (SAMN04487943_11213, A0A1I4PKN7)
  (2S)-2-hydroxy-3-oxobutyl phosphate + 5-amino-6-(D-ribitylamino)uracil = 6,7-dimethyl-8-(1-D-ribityl)lumazine + phosphate + 2 H2O + H(+) [RHEA:26152]

Pathway: riboflavin biosynthesis (cofactor biosynthesis) in Gracilibacillus orientalis.
